DTTP biosynthesis in Nitratireductor arenosus

Class: Pyrimidine metabolism. Proteins placed by automatic annotation (unreviewed entries).

Member: thymidylate synthase (EC 2.1.1.45). Genes: thyA (GN330_07985, A0A844QD64)
  dUMP + (6R)-5,10-methylene-5,6,7,8-tetrahydrofolate = 7,8-dihydrofolate + dTMP [RHEA:12104]
